Aromatic amino acid biosynthesis in Ferroglobus placidus DSM 10642

Genome GCF_000025505.1 (Euryarchaeota); 16 of 23 orthologous groups present.

- AroD, 3-dehydroquinate dehydratase (COG0710; EC 4.2.1.10): FERP_RS11270 (WP_012966712.1, 204 aa)
- AroE, Shikimate 5-dehydrogenase (COG0169; EC 1.1.1.25): FERP_RS04495 (WP_012965409.1, 267 aa)
- AroK2, Archaeal shikimate kinase (COG1685; EC 2.7.1.71): FERP_RS00025 (WP_012964546.1, 273 aa)
- AroA, 5-enolpyruvylshikimate-3-phosphate synthase (COG0128; EC 2.5.1.19): FERP_RS09530 (WP_048086605.1, 411 aa)
- AroC, Chorismate synthase (COG0082; EC 4.2.3.5): FERP_RS09535 (WP_012966378.1, 363 aa)
- PheA, Chorismate mutase (COG1605; EC 5.4.99.5): FERP_RS11275 (WP_012966713.1, 637 aa)
- PheA2, Prephenate dehydratase (COG0077; EC 4.2.1.51): FERP_RS11275 (WP_012966713.1, 637 aa)
- TyrA, Prephenate dehydrogenase (COG0287; EC 1.3.1.12): FERP_RS11275 (WP_012966713.1, 637 aa)
- TrpE, Anthranilate/para-aminobenzoate synthases component I (COG0147): FERP_RS10025 (WP_012966472.1, 433 aa)
- PabA, Anthranilate/para-aminobenzoate synthase component II (glutamine amidotransferase) (COG0512): FERP_RS10030 (WP_012966473.1, 186 aa)
- TrpD, Anthranilate phosphoribosyltransferase glycosyltransferase domain (COG0547; EC 2.4.2.18): FERP_RS10020 (WP_012966471.1, 324 aa)
- TrpF, Phosphoribosylanthranilate isomerase (COG0135; EC 5.3.1.24): FERP_RS10035 (WP_012966474.1, 207 aa)
- TrpC, Indole-3-glycerol phosphate synthase (COG0134; EC 4.1.1.48): FERP_RS10015 (WP_048086624.1, 231 aa)
- TrpA, Tryptophan synthase alpha chain (COG0159; EC 4.2.1.20): FERP_RS10045 (WP_012966476.1, 251 aa)
- TrpB, Tryptophan synthase beta chain (COG0133; EC 4.2.1.20): FERP_RS10040 (WP_012966475.1, 385 aa)
- TrpB2, Predicted alternative tryptophan synthase beta-subunit (paralog of TrpB) (COG1350; EC 4.2.1.20): FERP_RS06575 (WP_012965818.1, 430 aa)
Not found in this genome: AroGA (COG2876), AroG1 (COG0722), AroG2 (COG3200), AroB (COG0337), AroQ (COG0757), AroK (COG0703), AroH (COG4401)
